D-glucarate degradation in Ramlibacter tataouinensis

Class: Carbohydrate acid metabolism. Proteins placed by automatic annotation (unreviewed entries).

Sub-pathway: 2,5-dioxopentanoate from D-glucarate
Step 1 of 2: glucarate dehydratase (EC 4.2.1.40). Genes: gudD (UC35_19705, A0A127JXK8)
  D-glucarate = 5-dehydro-4-deoxy-D-glucarate + H2O [RHEA:14573]
